Oligodendrocyte development
Organism: Rattus norvegicus. WikiPathways WP5574.
This pathway was inferred from Homo sapiens pathway WP5574.gpml (WP5574_r140799) with a 98.0% conversion rate.
Classified as: neuronal stem cell; signaling pathway; oligodendrocyte; oligodendrocyte precursor cell; signaling pathway pertinent to development

Transcription factor and signaling pathways involved in oligodendrocyte development from neural stem cells through precursor cells to mature oligodendrocytes.

Steps of the pathway:
- Neural Stem Cell -> Oligodendrocyte precursor cell (stimulated by Sox8, Shh; inhibited by Cntn1; PMID 20887785, 24948802)
- Oligodendrocyte precursor cell -> Oligodendrocyte (stimulated by Olig2, Zfp488, Nkx2-2, Sox6, Chd7, Sox2, Mbp, Mag, Pdgfra, Myrf, Tcf7l2; inhibited by Bmp4 (itself inhibited by Tcf7l2); PMID 34480425, 30770136, 26290228)
- Nfia stimulates Sox9 (PMID 26134004)
- Tcf7l2 binds Zbtb33 (PMID 26955760)
- Tcf7l2 binds Sox10 (PMID 26955760)
- Zbtb33 -| Cntn1 (PMID 26955760)
- Cntn1 -| Olig2 (PMID 23100427)
- Olig2 stimulates Zeb2 (PMID 34480425)
- Olig2 stimulates Chd7 (PMID 30770136)
- Olig2 stimulates Zfp488 (PMID 34480425)
- Olig2 -| Nkx2-2 (PMID 30770136)
- Zeb2 -| Id4 (PMID 34480425)
- Zeb2 -| Id2 (PMID 34480425)
- Id4 stimulates Bmp4 (PMID 34480425)
- Id2 stimulates Bmp4 (PMID 34480425)
- Nkx2-2 -| Olig2 (inhibited by Nfatc2; PMID 30770136)
- Nkx2-2 stimulates Zfp24 (PMID 30770136)
- Zfp24 stimulates Sox10 (PMID 32839322)
- Sox10 stimulates Sox6 (PMID 34480425)
- Sox10 stimulates Olig2 (PMID 30770136)
- Sox10 stimulates Pdgfra (PMID 34480425)
- Sox10 stimulates Myrf (PMID 34480425)
- Sox10 stimulates Mag (PMID 18634568)
- Sox10 stimulates Mbp (PMID 18634568)
- Reln stimulates Cntn1
- Wnt10a stimulates Cntn1
- Fgf2 -| Bmp1 (PMID 18682850)
- Fgf2 stimulates Smad1 (PMID 18682850)
- Bmp1 stimulates Sox9 (PMID 30730593)
- Smad1 stimulates Olig2 (PMID 18682850)
- Ptn -| Ptprz1 (PMID 26338327)
- Ptprz1 => Cntn1 (Dephosphorylation; PMID 23100427)
- Chd8 stimulates Olig2 (PMID 30770136)
- Chd8 -| Sox2 (PMID 26290228)
- Chd8 -| Sox11 (PMID 26290228)
- Ascl1 stimulates Olig2 (PMID 34175456)
- Ascl1 stimulates Sox10 (PMID 34175456)
- Cspg4 stimulates Prkca (PMID 15504744)
- Tmem98 -| Myrf (PMID 30770136)
- Dusp15 stimulates Myrf (PMID 26955760)
- Dusp15 stimulates Sox10 (PMID 26955760)
- Egr2 binds Sox10 (PMID 18634568)
- Egr2 stimulates Mag (PMID 18634568)
- Egr2 stimulates Mbp (PMID 18634568)
- Hes5 -| Sox10 (PMID 34480425)

Also drawn, without a connecting line: Lgi1:Opalin complex; Sox5; Olig1

Gene products (48): Zbtb33, Chd7, Smad1, Fgf2, Sox6, Mbp, Mag, Lgi1, Olig1, Tcf7l2, Sox10, Zfp24, Chd8, Bmp1, Cspg4, Tmem98, Zeb2, Id2, Nkx2-2, Myrf, Pdgfra, Nfatc2, Nfia, Ptprz1, Hes5, Sox9, Myt1, Gli2, Reln, Cntn1, Dusp15, Olig2, Nkx6-1, Sox2, Bmp4, Sox5, Sox11, Prkca, Ptn, Id4, Sox8, Opalin, Ascl1, Nkx2-6, Zfp488, Wnt10a, Egr2, Shh

Literature for components:
- Zbtb33: PMID 26955760
- Chd7: PMID 30770136
- Smad1: PMID 18682850
- Fgf2: PMID 18682850
- Sox6: PMID 34480425
- Mbp: PMID 18634568
- Mag: PMID 18634568
- Lgi1: PMID 39083419
- Olig1: PMID 15280210
- Tcf7l2: PMID 34480425
- Sox10: PMID 30770136
- Zfp24: PMID 30770136
- Chd8: PMID 30770136
- Bmp1: PMID 18682850
- Cspg4: PMID 39566199
- Tmem98: PMID 30770136
- Zeb2: PMID 34480425
- Id2: PMID 15280210
- Nkx2-2: PMID 20887785
- Myrf: PMID 34480425
- Pdgfra: PMID 34480425
- Nfatc2: PMID 30770136
- Nfia: PMID 26134004
- Ptprz1: PMID 26338327
- Hes5: PMID 34480425
- Sox9: PMID 26134004
- Myt1: PMID 20887785
- GLI2: PMID 26134004
- Reln: PMID 33616025
- Cntn1: PMID 23100427
- Dusp15: PMID 27532821
- Olig2: PMID 34480425
- Nkx6-1: PMID 26134004
- Sox2: PMID 26290228
- Bmp4: PMID 15280210
- Sox5: PMID 26134004
- Sox11: PMID 35301318
- Prkca: PMID 15504744
- Ptn: PMID 26338327
- Id4: PMID 15280210
- Sox8: PMID 20887785
- Opalin: PMID 39083419
- Ascl1: PMID 34175456
- Cntn1: PMID 24948802
- Nkx2-6: PMID 20887785
- Zfp488: PMID 34480425
- Wnt10a: PMID 34980884
- Egr2: PMID 18634568
- Olig2: PMID 36193754
- Nkx2-2: PMID 30770136
- Shh: PMID 38771121
References:
- Emery B et al. (2015) Transcriptional and Epigenetic Regulation of Oligodendrocyte Development and Myelination in the Central Nervous System. Cold Spring Harb Perspect Biol. PMID 26134004
- Zhao C et al. (2015) Sox2 Sustains Recruitment of Oligodendrocyte Progenitor Cells following CNS Demyelination and Primes Them for Differentiation during Remyelination. J Neurosci. PMID 26290228
- Zhang K et al. (2022) The Oligodendrocyte Transcription Factor 2 OLIG2 regulates transcriptional repression during myelinogenesis in rodents. Nat Commun. PMID 35301318
- McClain CR et al. (2012) Pleiotrophin suppression of receptor protein tyrosine phosphatase-β/ζ maintains the self-renewal competence of fetal human oligodendrocyte progenitor cells. J Neurosci. PMID 23100427
- Sood S et al. (2020) CHD8 dosage regulates transcription in pluripotency and early murine neural differentiation. Proc Natl Acad Sci U S A. PMID 32839322
- Sueda R et al. . PMID 34175456
- Jones EA et al. (2007) Interactions of Sox10 and Egr2 in myelin gene regulation. Neuron Glia Biol. PMID 18634568
- Bromley-Coolidge S et al. (2024) Cspg4 sculpts oligodendrocyte precursor cell morphology. Differentiation. PMID 39566199
- Dai ZM et al. (2014) Stage-specific regulation of oligodendrocyte development by Wnt/β-catenin signaling. J Neurosci. PMID 24948802
- Cantone M et al. (2019) A gene regulatory architecture that controls region-independent dynamics of oligodendrocyte differentiation. Glia. PMID 30730593
- Elbaz B et al. . PMID 30770136
- Zhao C et al. (2016) Dual regulatory switch through interactions of Tcf7l2/Tcf4 with stage-specific partners propels oligodendroglial maturation. Nat Commun. PMID 26955760
- Fan C et al. (2023) Identifying an oligodendrocyte enhancer that regulates Olig2 expression. Hum Mol Genet. PMID 36193754
- Samanta J et al. (2004) Interactions between ID and OLIG proteins mediate the inhibitory effects of BMP4 on oligodendroglial differentiation. Development. PMID 15280210
- Nocera S et al. (2024) Activation of Shh/Smo is sufficient to maintain oligodendrocyte precursor cells in an undifferentiated state and is not necessary for myelin formation and (re)myelination. Glia. PMID 38771121
- Makagiansar IT et al. (2004) Phosphorylation of NG2 proteoglycan by protein kinase C-alpha regulates polarized membrane distribution and cell motility. J Biol Chem. PMID 15504744
- Liu Y et al. (2021) Reelin promotes oligodendrocyte precursors migration via the Wnt/β-cateninsignaling pathway. Neurol Res. PMID 33616025
- Miron VE et al. . PMID 20887785
- Muth KN et al. (2016) The Dual-specificity phosphatase Dusp15 is regulated by Sox10 and Myrf in Myelinating Oligodendrocytes. Glia. PMID 27532821
- Teng XY et al. (2024) OPALIN is an LGI1 receptor promoting oligodendrocyte differentiation. Proc Natl Acad Sci U S A. PMID 39083419
- Sock E et al. (2021) Using the lineage determinants Olig2 and Sox10 to explore transcriptional regulation of oligodendrocyte development. Dev Neurobiol. PMID 34480425
- Bilican B et al. (2008) Induction of Olig2 precursors by FGF involves BMP signalling blockade at the Smad level. PLoS One. PMID 18682850
- Kuboyama K et al. (2015) Inactivation of Protein Tyrosine Phosphatase Receptor Type Z by Pleiotrophin Promotes Remyelination through Activation of Differentiation of Oligodendrocyte Precursor Cells. J Neurosci. PMID 26338327
- Liu J et al. (2022) Wnt/β-catenin signalling: function, biological mechanisms, and therapeutic opportunities. Signal Transduct Target Ther. PMID 34980884